One subsystem of EMBL GEMs Pseudooceanicola flagellatus CGMCC 1 12644, a genome-scale metabolic model of Pseudooceanicola flagellatus CGMCC 1 12644: 11 reactions and 15 genes.
The model file names no subsystems; reactions are grouped by the subsystem or pathway that their identifiers have in BiGG, VMH, KEGG or MetaCyc, so a group may be only a fragment of its pathway.

reaction | equation | compartment | EC | gene rule | PMID
Alanine racemase | L-Alanine <=> D-Alanine | cytosol | 5.1.1.1 | WP_084352531.1 or WP_084355106.1 | -
D-Amino acid dehydrogenase | D-Alanine + Flavin adenine dinucleotide oxidized + H2O => Flavin adenine dinucleotide reduced + Ammonium + Pyruvate | cytosol | 1.4.99.1 | WP_084352800.1 | -
L-alanine transaminase | 2-Oxoglutarate + L-Alanine <=> L-Glutamate + Pyruvate | cytosol | 2.6.1.2 | WP_084353063.1 or WP_084353210.1 | -
Aspartate transaminase | 2-Oxoglutarate + L-Aspartate <=> L-Glutamate + Oxaloacetate | cytosol | 2.6.1.1 | WP_084349811.1 or WP_084350711.1 or WP_084353468.1 or WP_084354303.1 or WP_084355011.1 | -
E L-alanine-alpha-keto acid aminotransferase | L-Alanine + Oxaloacetate <=> L-Aspartate + Pyruvate | cytosol | 2.6.1.12 | WP_084352300.1 | -
Asparagine synthase (glutamine-hydrolysing) | L-Aspartate + ATP + L-Glutamine + H2O => AMP + L-Asparagine + L-Glutamate + H+ + Diphosphate | cytosol | 6.3.5.4 | WP_084354876.1 | -
L-asparaginase | L-Asparagine + H2O => L-Aspartate + Ammonium | cytosol | 3.5.1.38 | WP_084354827.1 | -
Asparagine synthetase | L-Aspartate + ATP + Ammonium => AMP + L-Asparagine + H+ + Diphosphate | cytosol | 6.3.1.1 | WP_084354827.1 | -
L-aspartate oxidase | L-Aspartate + H2O + O2 => Hydrogen peroxide + Ammonium + Oxaloacetate | cytosol | 1.4.3.2 | WP_084353865.1 | -
L-aspartase | L-Aspartate => Fumarate + Ammonium | cytosol | 4.3.1.1 | WP_084354825.1 | -
L-asparaginase | L-Asparagine + H2O => L-Aspartate + Ammonium | periplasm | 3.5.1.38 | WP_084354827.1 | -

Subsystem: Alanine and Aspartate Metabolism